EMBL GEMs Hydrogenovibrio halophilus DSM 15072: Cofactor and Prosthetic Group Biosynthesis
Organism: Hydrogenovibrio halophilus DSM 15072
111 reactions and 87 genes.
The model file names no subsystems; reactions are grouped by the subsystem or pathway that their identifiers have in BiGG, VMH, KEGG or MetaCyc, so a group may be only a fragment of its pathway.

1. 4-aminobenzoate synthase, EC 4.1.3.38
   4-amino-4-deoxychorismate -> 4-Aminobenzoate + H+ + Pyruvate  (cytosol)
   Genes: WP_019895718.1 or WP_019895719.1

2. Dihydropteroate synthase, EC 2.5.1.15
   4-Aminobenzoate + 6-hydroxymethyl-dihydropterin pyrophosphate -> Dihydropteroate + Diphosphate  (cytosol)
   Genes: WP_019896014.1

3. Dihydrofolate synthase, EC 6.3.2.17
   ATP + Dihydropteroate + L-Glutamate -> ADP + 7,8-Dihydrofolate + H+ + Phosphate  (cytosol)
   Genes: WP_028485426.1

4. Dihydrofolate reductase, EC 1.5.1.3
   7,8-Dihydrofolate + H+ + NADPH <-> NADP+ + 5,6,7,8-Tetrahydrofolate  (cytosol)
   Genes: WP_019894487.1 or WP_019894598.1

5. S-adenosylmethione:2-demthylmenaquinole methyltransferase (menaquinone 8), EC 2.1.1.163
   2-Demethylmenaquinol 8 + S-Adenosyl-L-methionine -> S-Adenosyl-L-homocysteine + H+ + Menaquinol 8  (cytosol)
   Genes: WP_019895591.1

6. 4-amino-2-methyl-5-phosphomethylpyrimidine synthetase
   5-amino-1-(5-phospho-D-ribosyl)imidazole + H2O -> 4-Amino-2-methyl-5-phosphomethylpyrimidine + 2 Formate + 4 H+  (cytosol)
   Genes: WP_019894969.1

7. Phosphomethylpyrimidine kinase, EC 2.7.4.7
   4-Amino-2-methyl-5-phosphomethylpyrimidine + ATP -> 2-Methyl-4-amino-5-hydroxymethylpyrimidine diphosphate + ADP  (cytosol)
   Genes: WP_083919096.1

8. Thiamine-phosphate diphosphorylase, EC 2.5.1.3
   2-Methyl-4-amino-5-hydroxymethylpyrimidine diphosphate + 4-Methyl-5-(2-phosphoethyl)-thiazole + H+ -> Diphosphate + Thiamin monophosphate  (cytosol)
   Genes: WP_019894973.1 or WP_083919096.1

9. Thiamine-phosphate kinase, EC 2.7.4.16
   ATP + Thiamin monophosphate -> ADP + Thiamine diphosphate  (cytosol)
   Genes: WP_019894216.1 or WP_019894342.1

10. 4-amino-2-methyl-5-phosphomethylpyrimidine synthetase
   5-amino-1-(5-phospho-D-ribosyl)imidazole + H2O + NAD+ -> 4-Amino-2-methyl-5-phosphomethylpyrimidine + 2 Formate + 3 H+ + NADH  (cytosol)
   Genes: WP_019894969.1

11. Aspartate 1-decarboxylase, EC 4.1.1.15
   L-Aspartate + H+ -> Beta-Alanine + CO2  (cytosol)
   Genes: WP_028485451.1

12. Pantothenate synthase, EC 6.3.2.1
   Beta-Alanine + ATP + (R)-Pantoate -> AMP + H+ + (R)-Pantothenate + Diphosphate  (cytosol)
   Genes: WP_019896147.1

13. Pantothenate kinase, EC 2.7.1.33
   ATP + (R)-Pantothenate -> D-4'-Phosphopantothenate + ADP + H+  (cytosol)
   Genes: WP_019894731.1

14. Phosphopantothenate-cysteine ligase, EC 6.3.2.5
   D-4'-Phosphopantothenate + CTP + L-Cysteine -> N-((R)-4-Phosphopantothenoyl)-L-cysteine + CMP + H+ + Diphosphate  (cytosol)
   Genes: WP_019894688.1

15. Phosphopantothenoylcysteine decarboxylase, EC 4.1.1.36
   N-((R)-4-Phosphopantothenoyl)-L-cysteine + H+ -> CO2 + Pantetheine 4'-phosphate  (cytosol)
   Genes: WP_019894688.1

16. Pantetheine-phosphate adenylyltransferase, EC 2.7.7.3
   ATP + H+ + Pantetheine 4'-phosphate -> Dephospho-CoA + Diphosphate  (cytosol)
   Genes: WP_019894718.1

17. Dephospho-CoA kinase, EC 2.7.1.24
   ATP + Dephospho-CoA -> ADP + CoA + H+  (cytosol)
   Genes: WP_019894570.1

18. L-aspartate oxidase
   L-Aspartate + Ubiquinone-8 -> H+ + Iminoaspartate + Ubiquinol-8  (cytosol)
   Genes: WP_019896087.1

19. Quinolinate synthase, EC 2.5.1.72
   Dihydroxyacetone phosphate + Iminoaspartate -> 2 H2O + Phosphate + Quinolinate  (cytosol)
   Genes: WP_019894105.1

20. Nicotinate-nucleotide diphosphorylase (carboxylating), EC 2.4.2.19
   2 H+ + 5-Phospho-alpha-D-ribose 1-diphosphate + Quinolinate -> CO2 + Nicotinate D-ribonucleotide + Diphosphate  (cytosol)
   Genes: WP_019896192.1

21. L-aspartate oxidase, EC 1.5.99
   L-Aspartate + Fumarate -> H+ + Iminoaspartate + Succinate  (cytosol)
   Genes: WP_019896087.1

22. L-aspartate oxidase, EC 1.4.3.16
   L-Aspartate + O2 -> H+ + Hydrogen peroxide + Iminoaspartate  (cytosol)
   Genes: WP_019896087.1

23. Biotin synthase (ala-L producing)
   L-Cysteine + Dethiobiotin -> L-Alanine + Biotin + 2 H+  (cytosol)
   Genes: WP_019895504.1

24. Alanine transaminase
   L-Alanine + Pyridoxal 5'-phosphate -> Pyridoxamine 5'-phosphate + Pyruvate  (cytosol)
   Genes: WP_019894223.1

25. Hypothetical enyme, EC 3.1.3.74
   H2O + Pyridoxamine 5'-phosphate -> Phosphate + Pyridoxamine  (cytosol)

26. Pyridoxamine 5'-phosphate oxidase, EC 1.4.3.5
   H2O + O2 + Pyridoxamine 5'-phosphate -> Hydrogen peroxide + Ammonium + Pyridoxal 5'-phosphate  (cytosol)
   Genes: WP_019894768.1 or WP_019895474.1

27. D-alanine transaminase
   D-Alanine + Pyridoxal 5'-phosphate -> Pyridoxamine 5'-phosphate + Pyruvate  (cytosol)
   Genes: WP_019894223.1

28. Biotin synthase, EC 2.8.1.6
   Dethiobiotin + 2 Sulfur <-> Biotin + Hydrogen sulfide  (cytosol)

29. Biotin synthase, EC 2.8.1.6
   S-Adenosyl-L-methionine + Dethiobiotin + Sulfur -> Biotin + 5'-Deoxyadenosine + H+ + L-Methionine  (cytosol)
   Genes: WP_019895504.1

30. 5'-deoxyadenosine nuclosidase
   5'-Deoxyadenosine + H2O -> 5'-deoxyribose + Adenine  (cytosol)

31. Cobinamide adenyltransferase, EC 2.5.1.17
   ATP + Cobinamide + H+ <-> Adenosyl cobinamide + Inorganic triphosphate  (cytosol)
   Genes: WP_019895851.1

32. Cob(I)alamin adenosyltransferase, EC 2.5.1.17
   ATP + Cob(I)alamin + H+ <-> Adenosylcobalamin + Inorganic triphosphate  (cytosol)
   Genes: WP_019895851.1

33. Cobinamide adenyltransferase
   ATP + Cobinamide + H2O -> Adenosyl cobinamide + Phosphate + Diphosphate  (cytosol)
   Genes: WP_019895851.1

34. Cob(I)alamin adenosyltransferase, EC 2.5.1.17
   ATP + Cob(I)alamin + H2O -> Adenosylcobalamin + Phosphate + Diphosphate  (cytosol)
   Genes: WP_019895851.1

35. Chorismate pyruvate lyase, EC 4.1.3.40
   Chorismate -> 4-Hydroxybenzoate + Pyruvate  (cytosol)
   Genes: WP_019895247.1

36. Hydroxybenzoate octaprenyltransferase, EC 2.5.1.39
   4-Hydroxybenzoate + All-trans-Octaprenyl diphosphate -> 3-Octaprenyl-4-hydroxybenzoate + Diphosphate  (cytosol)
   Genes: WP_019895242.1

37. Octaprenyl-hydroxybenzoate decarboxylase, EC 4.1.1.98
   3-Octaprenyl-4-hydroxybenzoate + H+ -> 2-Octaprenylphenol + CO2  (cytosol)

38. 2-Octaprenylphenol hydroxylase
   2-Octaprenylphenol + 0.5 O2 -> 2-Octaprenyl-6-hydroxyphenol  (cytosol)
   Genes: WP_019895589.1

39. 3,4-Dihydroxy-2-butanone-4-phosphate synthase, EC 4.1.99.12
   D-Ribulose 5-phosphate -> 3,4-dihydroxy-2-butanone 4-phosphate + Formate + H+  (cytosol)
   Genes: WP_019894219.1

40. Riboflavin synthase, EC 2.5.1.78
   4-(1-D-Ribitylamino)-5-aminouracil + 3,4-dihydroxy-2-butanone 4-phosphate -> 6,7-Dimethyl-8-(1-D-ribityl)lumazine + 2 H2O + Phosphate  (cytosol)
   Genes: WP_019894218.1

41. Riboflavin synthase, EC 2.5.1.9
   2 6,7-Dimethyl-8-(1-D-ribityl)lumazine -> 4-(1-D-Ribitylamino)-5-aminouracil + Riboflavin  (cytosol)
   Genes: WP_019894220.1

42. Flavin reductase (NAD), EC 1.5.1.41
   H+ + NADH + Riboflavin -> NAD+ + Reduced riboflavin  (cytosol)
   Genes: WP_019895399.1

43. Riboflavin kinase, EC 2.7.1.26
   ATP + Riboflavin -> ADP + FMN + H+  (cytosol)
   Genes: WP_019895552.1

44. FMN adenylyltransferase, EC 2.7.7.2
   ATP + FMN + H+ -> FAD + Diphosphate  (cytosol)
   Genes: WP_019895552.1

45. FMN reductase, EC 1.5.1.42
   FMN + H+ + NADH -> Reduced FMN + NAD+  (cytosol)
   Genes: WP_019895399.1 or WP_028485350.1

46. FMN reductase, EC 1.5.1.39
   FMN + H+ + NADPH -> Reduced FMN + NADP+  (cytosol)
   Genes: WP_019895399.1

47. 1-Deoxy-D-xylulose kinase, EC 2.7.1
   ATP + 1-deoxy-D-xylulose -> ADP + 1-deoxy-D-xylulose 5-phosphate + H+  (cytosol)

48. Pyridoxine 5'-phosphate synthase
   1-deoxy-D-xylulose 5-phosphate + NAD+ + O-Phospho-4-hydroxy-L-threonine -> CO2 + H+ + 2 H2O + NADH + Pyridoxine 5'-phosphate + Phosphate  (cytosol)
   Genes: WP_019895973.1 and WP_019896098.1

49. Pyridoxine 5'-phosphate oxidase, EC 1.4.3.5
   O2 + Pyridoxine 5'-phosphate -> Hydrogen peroxide + Pyridoxal 5'-phosphate  (cytosol)
   Genes: WP_019894768.1 or WP_019895474.1

50. Thiazole phosphate synthesis
   ATP + L-Cysteine + 1-deoxy-D-xylulose 5-phosphate + L-Tyrosine -> 4-Methyl-5-(2-phosphoethyl)-thiazole + L-Alanine + AMP + CO2 + H+ + H2O + Diphosphate + 4-Hydroxy-benzyl alcohol  (cytosol)
   Genes: WP_019894972.1

51. Erythrose 4-phosphate dehydrogenase, EC 1.2.1.72
   D-Erythrose 4-phosphate + H2O + NAD+ <-> 4-Phospho-D-erythronate + 2 H+ + NADH  (cytosol)
   Genes: WP_019894501.1 or WP_028485252.1

52. Erythronate 4-phosphate (4per) dehydrogenase, EC 1.1.1.290
   4-Phospho-D-erythronate + NAD+ <-> H+ + NADH + 2-Oxo-3-hydroxy-4-phosphobutanoate  (cytosol)
   Genes: WP_019895649.1

53. O-Phospho-4-hydroxy-L-threonine:2-oxoglutarate aminotransferase, EC 2.6.1.52
   L-Glutamate + 2-Oxo-3-hydroxy-4-phosphobutanoate <-> 2-Oxoglutarate + O-Phospho-4-hydroxy-L-threonine  (cytosol)
   Genes: WP_028485474.1

54. 4-Hydroxy-L-threonine synthase, EC 4.2.3.1
   H2O + O-Phospho-4-hydroxy-L-threonine -> 4-Hydroxy-L-threonine + Phosphate  (cytosol)

55. FAD reductase, EC 1.5.1.45
   FAD + H+ + NADH -> FADH2 + NAD+  (cytosol)
   Genes: WP_019895399.1

56. Fe(III) reduction
   FADH2 + 2 Fe3+ -> FAD + 2 Fe2+ + 2 H+  (cytosol)
   Genes: WP_019895399.1

57. Ferrochelatase, EC 4.99.1.1
   Fe2+ + Protoporphyrin -> 2 H+ + Protoheme  (cytosol)
   Genes: WP_019894484.1

58. SUF [2Fe-2S] Synthesis II
   ATP + FADH2 + 2 Fe2+ + H2O + SufBCD with bound [2Fe-2S] cluster + 2 SufSE with bound sulfur -> ADP + FAD + 7 H+ + Phosphate + SufBCD with two bound [2Fe-2S] clusters + 2 SufSE sulfur acceptor complex  (cytosol)

59. SUF [4Fe-4S] Reduction
   FADH2 + 2 H+ + SufBCD with two bound [2Fe-2S] clusters -> FAD + SufBCD with bound [4Fe-4S] cluster  (cytosol)
   Genes: WP_019894589.1 and WP_019894591.1 and WP_083919072.1

60. SUF [4Fe-4S] Transfer
   4 H+ + SufBCD with bound [4Fe-4S] cluster -> [4Fe-4S] iron-sulfur cluster + SufBCD scaffold complex  (cytosol)

61. Lipoate synthase
   [4Fe-4S] iron-sulfur cluster + 2 S-Adenosyl-L-methionine + H+ + NAD+ + Octanoate (protein bound) -> [2Fe-2S] iron-sulfur cluster + 2 5'-Deoxyadenosine + 2 Fe2+ + Lipoate (protein bound) + 2 L-Methionine + NADH  (cytosol)
   Genes: WP_019894392.1

62. Biotin synthase
   [2Fe-2S] iron-sulfur cluster + S-Adenosyl-L-methionine + Dethiobiotin -> [2Fe-1S] desulfurated iron-sulfur cluster + Biotin + 5'-Deoxyadenosine + H+ + L-Methionine  (cytosol)
   Genes: WP_019895504.1

63. SUF [2Fe-2S] regeneration
   [2Fe-1S] desulfurated iron-sulfur cluster + ATP + H2O + SufBCD scaffold complex + SufSE with bound sulfur -> ADP + 5 H+ + Phosphate + SufBCD with bound [2Fe-2S] cluster + SufSE sulfur acceptor complex  (cytosol)
   Genes: WP_019894376.1 and WP_019894587.1 and WP_019894589.1 and WP_019894591.1 and WP_083919072.1

64. SUF Cysteine desulfuration
   L-Cysteine + SufSE sulfur acceptor complex -> L-Alanine + SufSE with bound sulfur  (cytosol)
   Genes: WP_019894376.1 and WP_019894587.1

65. GDP diphosphokinase, EC 2.7.6.5
   ATP + GDP -> AMP + H+ + Guanosine 3',5'-bis(diphosphate)  (cytosol)
   Genes: WP_019895261.1 or WP_019896309.1

66. Guanosine-3',5'-bis(diphosphate) 3'-diphosphatase, EC 3.1.7.2
   H2O + Guanosine 3',5'-bis(diphosphate) -> GDP + Diphosphate  (cytosol)
   Genes: WP_019895261.1

67. Gamma-glutamylcysteine synthetase, EC 6.3.2.2
   ATP + L-Cysteine + L-Glutamate -> ADP + Gamma-L-Glutamyl-L-cysteine + H+ + Phosphate  (cytosol)

68. Glutathione synthetase, EC 6.3.2.3
   ATP + Gamma-L-Glutamyl-L-cysteine + Glycine -> ADP + Reduced glutathione + H+ + Phosphate  (cytosol)
   Genes: WP_019895805.1 or WP_019895945.1

69. Glutathione oxidoreductase, EC 1.8.1.7
   Oxidized glutathione + H+ + NADPH <-> 2 Reduced glutathione + NADP+  (cytosol)
   Genes: WP_019894977.1

70. Glutathione hydralase (periplasmic), EC 3.4.19, 3.4.19.13
   Reduced glutathione + H2O -> Cys-Gly + L-Glutamate  (periplasm)
   Genes: WP_019896055.1

71. GTP cyclohydrolase I, EC 3.5.4.16
   GTP + H2O -> 2-Amino-4-hydroxy-6-(erythro-1,2,3-trihydroxypropyl)dihydropteridine triphosphate + Formate + H+  (cytosol)
   Genes: WP_019894507.1

72. Dihydroneopterin triphosphate pyrophosphatase, EC 3.6.1.67
   2-Amino-4-hydroxy-6-(erythro-1,2,3-trihydroxypropyl)dihydropteridine triphosphate + H2O -> Dihydroneopterin monophosphate + H+ + Diphosphate  (cytosol)
   Genes: WP_019894571.1 or WP_019894683.1 or WP_019895525.1 or WP_028485406.1

73. Dihydroneopterin monophosphate dephosphorylase, EC 3.6.1.-
   Dihydroneopterin monophosphate + H2O -> Dihydroneopterin + Phosphate  (cytosol)
   Genes: WP_019894683.1 or WP_019895525.1 or WP_028485406.1

74. Dihydroneopterin aldolase reversible, EC 4.1.2.25
   Dihydroneopterin <-> 6-hydroxymethyl dihydropterin + Glycolaldehyde  (cytosol)
   Genes: WP_019895823.1

75. 6-hydroxymethyl-dihydropterin pyrophosphokinase, EC 2.7.6.3
   6-hydroxymethyl dihydropterin + ATP -> 6-hydroxymethyl-dihydropterin pyrophosphate + AMP + H+  (cytosol)
   Genes: WP_019896145.1

76. GTP cyclohydrolase II (25drapp), EC 3.5.4.25
   GTP + 3 H2O -> 2,5-Diamino-6-(ribosylamino)-4-(3H)-pyrimidinone 5'-phosphate + Formate + 2 H+ + Diphosphate  (cytosol)
   Genes: WP_019894219.1

77. Diaminohydroxyphosphoribosylaminopryrimidine deaminase (25drapp), EC 3.5.4.26
   2,5-Diamino-6-(ribosylamino)-4-(3H)-pyrimidinone 5'-phosphate + H+ + H2O -> 5-Amino-6-(5'-phosphoribosylamino)uracil + Ammonium  (cytosol)
   Genes: WP_019894221.1

78. 5-amino-6-(5-phosphoribosylamino)uracil reductase, EC 1.1.1.193
   5-Amino-6-(5'-phosphoribosylamino)uracil + H+ + NADPH -> 5-Amino-6-(5'-phosphoribitylamino)uracil + NADP+  (cytosol)
   Genes: WP_019894221.1

79. Pyrimidine phosphatase, EC 3.1.3.-
   5-Amino-6-(5'-phosphoribitylamino)uracil + H2O -> 4-(1-D-Ribitylamino)-5-aminouracil + Phosphate  (cytosol)

80. GTP diphosphokinase, EC 2.7.6.5
   ATP + GTP -> AMP + Guanosine 3'-diphosphate 5'-triphosphate + H+  (cytosol)
   Genes: WP_019896309.1

81. Guanosine 3'-diphosphate 5'-triphosphate 3'-diphosphatase, EC 3.1.7.2
   Guanosine 3'-diphosphate 5'-triphosphate + H2O -> GTP + Diphosphate  (cytosol)
   Genes: WP_019895261.1

82. Guanosine-5'-triphosphate,3'-diphosphate diphosphatase, EC 3.6.1.40
   Guanosine 3'-diphosphate 5'-triphosphate + H2O -> H+ + Phosphate + Guanosine 3',5'-bis(diphosphate)  (cytosol)
   Genes: WP_019894532.1

83. Hydroxymethylpyrimidine kinase (ATP), EC 2.7.1.49
   4-Amino-5-hydroxymethyl-2-methylpyrimidine + ATP -> 4-Amino-2-methyl-5-phosphomethylpyrimidine + ADP + H+  (cytosol)
   Genes: WP_083919096.1

84. Isopentenyl-diphosphate D-isomerase, EC 5.3.3.2
   Isopentenyl diphosphate <-> Dimethylallyl diphosphate  (cytosol)
   Genes: WP_019896052.1

85. Dimethylallyltranstransferase, EC 2.5.1.1
   Dimethylallyl diphosphate + Isopentenyl diphosphate -> Geranyl diphosphate + Diphosphate  (cytosol)
   Genes: WP_028485453.1

86. Geranyltranstransferase, EC 2.5.1.10
   Geranyl diphosphate + Isopentenyl diphosphate -> Farnesyl diphosphate + Diphosphate  (cytosol)
   Genes: WP_028485453.1

87. Octaprenyl pyrophosphate synthase, EC 2.5.1.90
   Farnesyl diphosphate + 5 Isopentenyl diphosphate -> All-trans-Octaprenyl diphosphate + 5 Diphosphate  (cytosol)
   Genes: WP_019894788.1

88. 1,4-dihydroxy-2-naphthoate octaprenyltransferase
   1,4-Dihydroxy-2-naphthoate + All-trans-Octaprenyl diphosphate -> 2-Demethylmenaquinone 8 + CO2 + H+ + Diphosphate  (cytosol)

89. S-adenosylmethione:2-demethylmenaquinone methyltransferase
   2-Demethylmenaquinone 8 + S-Adenosyl-L-methionine -> S-Adenosyl-L-homocysteine + H+ + Menaquinone 8  (cytosol)
   Genes: WP_019895591.1

90. L-aspartate oxidase
   L-Aspartate + Menaquinone 8 -> H+ + Iminoaspartate + Menaquinol 8  (cytosol)
   Genes: WP_019896087.1

91. Undecaprenyl diphosphate synthase, EC 2.5.1, 2.5.1.31, 2.5.1.
   Farnesyl diphosphate + 8 Isopentenyl diphosphate -> 8 Diphosphate + Undecaprenyl diphosphate  (cytosol)
   Genes: WP_028485486.1

92. Lipoyl(octanoyl) transferase
   H+ + Octanoyl-ACP (n-C8:0ACP) -> Acyl carrier protein + Octanoate (protein bound)  (cytosol)
   Genes: WP_019894391.1

93. 3-methyl-2-oxobutanoate hydroxymethyltransferase, EC 2.1.2.11
   3-Methyl-2-oxobutanoate + H2O + 5,10-Methylenetetrahydrofolate -> 2-Dehydropantoate + 5,6,7,8-Tetrahydrofolate  (cytosol)
   Genes: WP_019896146.1

94. 2-dehydropantoate 2-reductase, EC 1.1.1.169
   2-Dehydropantoate + H+ + NADPH -> NADP+ + (R)-Pantoate  (cytosol)

95. NAD diphosphatase, EC 3.6.1.9
   H2O + NAD+ -> AMP + 2 H+ + NMN  (cytosol)
   Genes: WP_019896346.1

96. Nicotinamide-nucleotide adenylyltransferase, EC 2.7.7.18
   ATP + H+ + NMN -> NAD+ + Diphosphate  (cytosol)

97. NAD kinase, EC 2.7.1.23
   ATP + NAD+ -> ADP + H+ + NADP+  (cytosol)
   Genes: WP_028485418.1

98. NAD synthase (nh3), EC 6.3.1.5
   ATP + Deamino-NAD+ + Ammonium -> AMP + H+ + NAD+ + Diphosphate  (cytosol)
   Genes: WP_019896186.1

99. Naphthoate synthase, EC 4.1.3.36
   O-Succinylbenzoyl-CoA -> CoA + 1,4-Dihydroxy-2-naphthoate  (cytosol)
   Genes: WP_019895838.1

100. Pyridoxal kinase, EC 2.7.1.35
   ATP + Pyridoxal -> ADP + H+ + Pyridoxal 5'-phosphate  (cytosol)

101. Ribosylnicotinamide kinase, EC 2.7.1.22
   ATP + N Ribosylnicotinamide C11H15N2O5 -> ADP + H+ + NMN  (cytosol)

102. Coproporphyrinogen oxidase (O2 required), EC 1.3.3.3
   Coproporphyrinogen III + 2 H+ + O2 -> 2 CO2 + 2 H2O + Protoporphyrinogen IX  (cytosol)
   Genes: WP_019895129.1

103. Protoporphyrinogen oxidase (aerobic), EC 1.3.3.4
   1.5 O2 + Protoporphyrinogen IX -> 3 H2O + Protoporphyrin  (cytosol)
   Genes: WP_019895486.1 or WP_019896439.1

104. Oxygen Independent coproporphyrinogen-III oxidase, EC 1.3.99.22
   2 S-Adenosyl-L-methionine + Coproporphyrinogen III -> 2 CO2 + 2 5'-Deoxyadenosine + 2 L-Methionine + Protoporphyrinogen IX  (cytosol)
   Genes: WP_019894664.1 or WP_019895001.1

105. Glutamate-1-semialdehyde aminotransferase, EC 5.4.3.8
   L-Glutamate 1-semialdehyde <-> 5-Amino-4-oxopentanoate  (cytosol)
   Genes: WP_019894051.1

106. Porphobilinogen synthase, EC 4.2.1.24
   2 5-Amino-4-oxopentanoate -> H+ + 2 H2O + Porphobilinogen  (cytosol)
   Genes: WP_019894965.1

107. Hydroxymethylbilane synthase, EC 4.3.1.8
   H2O + 4 Porphobilinogen -> Hydroxymethylbilane + 4 Ammonium  (cytosol)
   Genes: WP_019895009.1

108. Uroporphyrinogen-III synthase, EC 4.2.1.75
   Hydroxymethylbilane -> H2O + Uroporphyrinogen III  (cytosol)
   Genes: WP_019895007.1

109. Uroporphyrinogen decarboxylase (uroporphyrinogen III), EC 4.1.1.37
   4 H+ + Uroporphyrinogen III -> 4 CO2 + Coproporphyrinogen III  (cytosol)
   Genes: WP_019894993.1

110. Glutamyl-tRNA reductase, EC 1.2.1.70
   L-Glutamyl-tRNA(Glu) + H+ + NADPH -> L-Glutamate 1-semialdehyde + NADP+ + TRNA (Glu)  (cytosol)
   Genes: WP_019895488.1

111. Glutamyl-tRNA synthetase, EC 6.1.1.24
   ATP + L-Glutamate + TRNA (Glu) -> AMP + L-Glutamyl-tRNA(Glu) + Diphosphate  (cytosol)
   Genes: WP_019895120.1 or WP_019896305.1